EMBL GEMs Ignavibacterium album JCM 16511: TCA cycle
Organism: Ignavibacterium album JCM 16511
4 reactions and 4 genes.
The model file names no subsystems; reactions are grouped by the subsystem or pathway that their identifiers have in BiGG, VMH, KEGG or MetaCyc, so a group may be only a fragment of its pathway.

reaction | equation | compartment | EC | gene rule | PMID
OOR3r: 2-oxoglutarate synthase (rev) | 2-Oxoglutarate + CoA + H+ + Oxidized ferredoxin → CO2 + Succinyl-CoA + Reduced ferredoxin | cytosol | 1.2.7.3 | - | -
PC: Pyruvate carboxylase | ATP + Bicarbonate + Pyruvate → ADP + H+ + Oxaloacetate + Phosphate | cytosol | 6.4.1.1 | WP_014560293.1 or WP_014560402.1 or WP_083832030.1 | -
PDHcr: Pyruvate dehydrogenase (dihydrolipoamide dehydrogenase) reversible | NAD+ + Dihydrolipoamide → H+ + NADH + Lipoamide | cytosol | 1.8.1.4 | WP_014560515.1 | -
AKGDa: Oxoglutarate dehydrogenase (lipoamide) | 2-Oxoglutarate + H+ + Lipoamide ⇌ CO2 + S Succinyldihydrolipoamide | cytosol | 1.2.4.2 | - | -